Coenzyme A biosynthesis in Leptospira saintgironsiae

Class: Cofactor biosynthesis. Proteins placed by automatic annotation (unreviewed entries).

Sub-pathway: CoA from (R)-pantothenate
Step 1 of 5: pantothenate kinase (EC 2.7.1.33). Genes: coaX (CH362_18245, A0A2M9Y7V2)
  (R)-pantothenate + ATP = (R)-4'-phosphopantothenate + ADP + H(+) [RHEA:16373]
Step 4 of 5: pantetheine-phosphate adenylyltransferase (EC 2.7.7.3). Genes: coaD (CH362_02755, A0A2M9YGR5)
  (R)-4'-phosphopantetheine + ATP + H(+) = 3'-dephospho-CoA + diphosphate [RHEA:19801]
Step 5 of 5: dephospho-CoA kinase (EC 2.7.1.24). Genes: coaE (CH362_15925, A0A2M9Y8V9)
  3'-dephospho-CoA + ATP = ADP + CoA + H(+) [RHEA:18245]
